L-serine biosynthesis in Fregetta grallaria

Class: Amino-acid biosynthesis. Proteins placed by automatic annotation (unreviewed entries).

Sub-pathway: L-serine from 3-phospho-D-glycerate
Step 1 of 3: phosphoglycerate dehydrogenase (EC 1.1.1.95). Genes: Phgdh (FREGRA_R04697, A0A7L3YNW4)
  (2R)-3-phosphoglycerate + NAD(+) = 3-phosphooxypyruvate + NADH + H(+) [RHEA:12641]
Step 3 of 3: phosphoserine phosphatase (EC 3.1.3.3). Genes: Psph (FREGRA_R10455, A0A7L3YNC7)
  O-phospho-L-serine + H2O = L-serine + phosphate [RHEA:21208]
  O-phospho-D-serine + H2O = D-serine + phosphate [RHEA:24873]
